L-proline degradation into L-glutamate in Hymenobacter chitinivorans DSM 11115

Class: Amino-acid degradation. Proteins placed by automatic annotation (unreviewed entries).

Sub-pathway: L-glutamate from L-proline
Step 2 of 2: L-glutamate gamma-semialdehyde dehydrogenase (EC 1.2.1.88). Genes: CLV45_4860 (A0A2M9APW5)
  L-glutamate 5-semialdehyde + NAD(+) + H2O = L-glutamate + NADH + 2 H(+) [RHEA:30235]
